NAD(+) biosynthesis in Shewanella frigidimarina NCIMB 400

Class: Cofactor biosynthesis. Proteins placed by automatic annotation (unreviewed entries).

Sub-pathway: iminoaspartate from L-aspartate (oxidase route)
Step 1 of 1: L-aspartate oxidase (EC 1.4.3.16). Genes: Sfri_2936 (Q07YY9)
  L-aspartate + O2 = iminosuccinate + H2O2 [RHEA:25876]

Sub-pathway: quinolinate from iminoaspartate
Step 1 of 1: quinolinate synthase (EC 2.5.1.72). Genes: nadA (Sfri_1938, Q082N1)
  iminosuccinate + dihydroxyacetone phosphate = quinolinate + phosphate + 2 H2O + H(+) [RHEA:25888]

Sub-pathway: nicotinate D-ribonucleotide from quinolinate
Step 1 of 1: nicotinate-nucleotide diphosphorylase (carboxylating) (EC 2.4.2.19). Genes: Sfri_3781 (Q07WK6)
  nicotinate beta-D-ribonucleotide + CO2 + diphosphate = quinolinate + 5-phospho-alpha-D-ribose 1-diphosphate + 2 H(+) [RHEA:12733]
